Porphyrin metabolism - Paenibacillus taichungensis
KEGG pathway ptac00860
Organism: Paenibacillus taichungensis (Prokaryotes > Bacteria > Bacilli > Paenibacillus)
Derived from the reference map by orthology, which does not show that the pathway is active here.
Only part of this genome's gene assignments is listed here.
Class: Metabolism > Metabolism of cofactors and vitamins

Heme biosynthesis, plants and bacteria, glutamate => heme (module M00121, partly present)
Step 1: L-Glutamate => L-Glutamyl-tRNA(Glu). Reaction R05578.
Step 2: L-Glutamyl-tRNA(Glu) => (S)-4-Amino-5-oxopentanoate. L-Glutamyl-tRNA(Glu) + NADPH + H+ <=> (S)-4-Amino-5-oxopentanoate + tRNA(Glu) + NADP+ (R04109, EC 1.2.1.70). Catalysed by glutamyl-tRNA reductase: hemA (ACJYJG_25190).
Step 3: (S)-4-Amino-5-oxopentanoate => 5-Aminolevulinate. Reaction R02272.
Step 4: 5-Aminolevulinate => Porphobilinogen. 2 5-Aminolevulinate <=> Porphobilinogen + 2 H2O (R00036, EC 4.2.1.24). Catalysed by porphobilinogen synthase: hemB (ACJYJG_25165).
Step 5: Porphobilinogen => Hydroxymethylbilane. 4 Porphobilinogen + H2O <=> Hydroxymethylbilane + 4 Ammonia (R00084, EC 2.5.1.61). Catalysed by hydroxymethylbilane synthase: hemC (ACJYJG_25175).
Step 6: Hydroxymethylbilane => Uroporphyrinogen III. Hydroxymethylbilane <=> Uroporphyrinogen III + H2O (R03165, EC 4.2.1.75). Catalysed by uroporphyrinogen III methyltransferase / synthase: cobA (ACJYJG_25170).
Step 7: Uroporphyrinogen III => Coproporphyrinogen III. Uroporphyrinogen III <=> Coproporphyrinogen III + 4 CO2 (R03197, EC 4.1.1.37). Catalysed by uroporphyrinogen decarboxylase: hemE (ACJYJG_10275).
Step 8: Coproporphyrinogen III => Protoporphyrinogen IX. Reaction R03220 or R06895.
Step 9: Protoporphyrinogen IX => Protoporphyrin. Protoporphyrinogen IX + 3 Oxygen <=> Protoporphyrin + 3 Hydrogen peroxide (R03222, EC 1.3.3.4). Catalysed by protoporphyrinogen/coproporphyrinogen III oxidase: hemY (ACJYJG_10285).
Step 10: Protoporphyrin => Heme. Protoporphyrin + Fe2+ <=> Heme + 2 H+ (R00310, EC 4.98.1.1). Catalysed by protoporphyrin/coproporphyrin ferrochelatase: hemH (ACJYJG_10280).

Heme biosynthesis, bacteria, glutamyl-tRNA => coproporphyrin III => heme (module M00926, partly present)
Step 1: L-Glutamyl-tRNA(Glu) => (S)-4-Amino-5-oxopentanoate. Reaction R04109 (hemA), as in step 2 of module M00121.
Step 2: (S)-4-Amino-5-oxopentanoate => 5-Aminolevulinate. Reaction R02272.
Step 3: 5-Aminolevulinate => Porphobilinogen. Reaction R00036 (hemB), as in step 4 of module M00121.
Step 4: Porphobilinogen => Hydroxymethylbilane. Reaction R00084 (hemC), as in step 5 of module M00121.
Step 5: Hydroxymethylbilane => Uroporphyrinogen III. Reaction R03165 (cobA), as in step 6 of module M00121.
Step 6: Uroporphyrinogen III => Coproporphyrinogen III. Reaction R03197 (hemE), as in step 7 of module M00121.
Step 7: Coproporphyrinogen III => Coproporphyrin III. Coproporphyrinogen III + 3 Oxygen <=> Coproporphyrin III + 3 Hydrogen peroxide (R04178, EC 1.3.3.15). Catalysed by protoporphyrinogen/coproporphyrinogen III oxidase: hemY.
Step 8: Coproporphyrin III => Fe-coproporphyrin III. Fe-coproporphyrin III + 2 H+ <=> Coproporphyrin III + Fe2+ (R11329, EC 4.99.1.9). Catalysed by protoporphyrin/coproporphyrin ferrochelatase: hemH.
Step 9: Fe-coproporphyrin III => Heme. Reaction R11522.

Further reactions
* Uroporphyrinogen III => Precorrin 2. 2 S-Adenosyl-L-methionine + Uroporphyrinogen III <=> 2 S-Adenosyl-L-homocysteine + Precorrin 2 (R03194, EC 2.1.1.107). Catalysed by uroporphyrinogen III methyltransferase / synthase: cobA.
* Adenosyl cobinamide => Adenosyl cobinamide phosphate. Adenosyl cobinamide + ATP <=> Adenosyl cobinamide phosphate + ADP (R05221, EC 2.7.1.156). Catalysed by adenosylcobinamide kinase / adenosylcobinamide-phosphate guanylyltransferase: cobU (ACJYJG_07590).
* Adenosyl cobinamide => Adenosyl cobinamide phosphate. Adenosyl cobinamide + GTP <=> Adenosyl cobinamide phosphate + GDP (R06558, EC 2.7.1.156). Catalysed by adenosylcobinamide kinase / adenosylcobinamide-phosphate guanylyltransferase: cobU.
* Adenosyl cobinamide phosphate => Adenosine-GDP-cobinamide. Adenosyl cobinamide phosphate + GTP <=> Adenosine-GDP-cobinamide + Diphosphate (R05222, EC 2.7.7.62). Catalysed by adenosylcobinamide kinase / adenosylcobinamide-phosphate guanylyltransferase: cobU.
* Dimethylbenzimidazole => N1-(5-Phospho-alpha-D-ribosyl)-5,6-dimethylbenzimidazole. Nicotinate D-ribonucleotide + Dimethylbenzimidazole <=> Nicotinate + N1-(5-Phospho-alpha-D-ribosyl)-5,6-dimethylbenzimidazole + H+ (R04148, EC 2.4.2.21). Catalysed by nicotinate-nucleotide--dimethylbenzimidazole phosphoribosyltransferase: cobT (ACJYJG_07585).
* Adenosine-GDP-cobinamide + alpha-Ribazole => Cobamide coenzyme. Cobamide coenzyme + GMP <=> Adenosine-GDP-cobinamide + alpha-Ribazole (R05223, EC 2.7.8.26). Catalysed by adenosylcobinamide-GDP ribazoletransferase: cobS (ACJYJG_07595).
* Uroporphyrinogen I => Coproporphyrinogen I. Uroporphyrinogen I <=> Coproporphyrinogen I + 4 CO2 (R04972, EC 4.1.1.37). Catalysed by uroporphyrinogen decarboxylase: hemE.
* Heme => Heme O. Heme + H2O + trans,trans-Farnesyl diphosphate <=> Heme O + Diphosphate (R07411, EC 2.5.1.141). Catalysed by heme o synthase: cyoE (ACJYJG_12675), cyoE (ACJYJG_13995), cyoE (ACJYJG_26195).
* L-Threonine O-3-phosphate => D-1-Aminopropan-2-ol O-phosphate. L-Threonine O-3-phosphate <=> D-1-Aminopropan-2-ol O-phosphate + CO2 (R06530, EC 4.1.1.81). Catalysed by threonine-phosphate decarboxylase: cobD (ACJYJG_07550).
